Organism: Musa acuminata
Source: MapMan bin assignment (PLAZA 5.0)

Genes assigned to this bin (1):
- Ma09_g17760

MapMan bin: External stimuli response > drought > stomatal closure signalling > calcium sensor (CAS)
Identifier: 26.5.1.2
Parent bin: External stimuli response > drought > stomatal closure signalling
